Bile acid biosynthesis in Cyanistes caeruleus

Class: Lipid metabolism. Proteins placed by automatic annotation (unreviewed entries).

Member: cholesterol 7alpha-monooxygenase (EC 1.14.14.23). Genes: LOC111924705 (A0A8C0UX90)
  cholesterol + reduced [NADPH--hemoprotein reductase] + O2 = 7alpha-hydroxycholesterol + oxidized [NADPH--hemoprotein reductase] + H2O + H(+) [RHEA:21812]
